# KEGG_LARGE_SUBUNIT_RIBOSOMAL_PROTEIN_L34E

Organism: Populus trichocarpa
Source: PlantGSEA

large subunit ribosomal protein L34e

Genes (4):
- Potri.012G108400
- Potri.015G106500
- Potri.017G082200
- Potri.T172300
